L-histidine biosynthesis in Candidatus Electrothrix marina

Class: Amino-acid biosynthesis. Proteins placed by automatic annotation (unreviewed entries).

Sub-pathway: L-histidine from 5-phospho-alpha-D-ribose 1-diphosphate
Step 5 of 9: imidazole glycerol-phosphate synthase (EC 4.3.2.10); glutaminase (EC 3.5.1.2). Genes: hisH (VU01_11145, A0A444JEP9)
  5-[(5-phospho-1-deoxy-D-ribulos-1-ylimino)methylamino]-1-(5-phospho-beta-D-ribosyl)imidazole-4-carboxamide + L-glutamine = D-erythro-1-(imidazol-4-yl)glycerol 3-phosphate + 5-amino-1-(5-phospho-beta-D-ribosyl)imidazole-4-carboxamide + L-glutamate + H(+) [RHEA:24793]
  L-glutamine + H2O = L-glutamate + NH4(+) [RHEA:15889]
Step 6 of 9: imidazoleglycerol-phosphate dehydratase (EC 4.2.1.19). Genes: hisB (VU01_10439, A0A444JG52)
  D-erythro-1-(imidazol-4-yl)glycerol 3-phosphate = 3-(imidazol-4-yl)-2-oxopropyl phosphate + H2O [RHEA:11040]
Step 7 of 9: histidinol-phosphate transaminase (EC 2.6.1.9). Genes: hisC (VU01_10132, A0A444JH47)
  L-histidinol phosphate + 2-oxoglutarate = 3-(imidazol-4-yl)-2-oxopropyl phosphate + L-glutamate [RHEA:23744]
